(S)-allantoin degradation in Deinococcus gobiensis I-0

Class: Nitrogen metabolism. Proteins placed by automatic annotation (unreviewed entries).

Sub-pathway: allantoate from (S)-allantoin
Step 1 of 1: allantoinase (EC 3.5.2.5). Genes: allB (DGo_PA0231, H8H065)
  (S)-allantoin + H2O = allantoate + H(+) [RHEA:17029]
